Organism: Aspergillus ellipticus CBS 707.79. Proteins placed by automatic annotation (unreviewed entries).

Member: glutathione dehydrogenase (ascorbate) (EC 1.8.5.1); glutathione transferase (EC 2.5.1.18). Genes: BO71DRAFT_452902 (A0A319CZX1)
  L-dehydroascorbate + 2 glutathione = glutathione disulfide + L-ascorbate [RHEA:24424]
  RX + glutathione = an S-substituted glutathione + a halide anion + H(+) [RHEA:16437]
Other members. Genes: BO71DRAFT_489257 (A0A319CR54), BO71DRAFT_392399 (A0A319CTW9), BO71DRAFT_403757 (A0A319CVB8), BO71DRAFT_365386 (A0A319CVE8), BO71DRAFT_402760 (A0A319CX11), BO71DRAFT_429491 (A0A319DC29), BO71DRAFT_364232 (A0A319DDF6), BO71DRAFT_316933 (A0A319DLC0), BO71DRAFT_221503 (A0A319DNS6), BO71DRAFT_397260 (A0A319DQ37), BO71DRAFT_183357 (A0A319DQ75), BO71DRAFT_326916 (A0A319DR01), BO71DRAFT_401768 (A0A319DSA9), BO71DRAFT_483491 (A0A319DU05), BO71DRAFT_400831 (A0A319DVE5), BO71DRAFT_407691 (A0A319DY94), BO71DRAFT_479401 (A0A319F448)

Pathway: protein ubiquitination (protein modification) in Aspergillus ellipticus CBS 707.79.
